One subsystem of AGORA2 Lachnospiraceae nov ERR1022478, a genome-scale metabolic model of Lachnospiraceae nov ERR1022478, version 2.01: 9 reactions and 18 genes.
Reactions are grouped by the subsystem they have in other AGORA2 strains.

- 2 ATP + L-glutamine + H2O + Bicarbonate -> 2 ADP + Carbamoyl phosphate + L-glutamate + 2 H+ + phosphate in the cytoplasm. Carbamoyl-Phosphate Synthase (Glutamine-Hydrolysing) (EC 6.3.5.5), encoded by ERR1022478.contigs.RAST.CDS.2043 and ERR1022478.contigs.RAST.CDS.2042.
- L-aspartate + Carbamoyl phosphate -> N-Carbamoyl-L-aspartate + H+ + phosphate in the cytoplasm. aspartate carbamoyltransferase (EC 2.1.3.2), encoded by ERR1022478.contigs.RAST.CDS.442 or ERR1022478.contigs.RAST.CDS.443.
- (S)-dihydroorotate + H2O <-> N-Carbamoyl-L-aspartate + H+ in the cytoplasm. Dihydroorotase (EC 3.5.2.3), encoded by ERR1022478.contigs.RAST.CDS.754.
- ATP + L-glutamine + H2O + UTP -> ADP + CTP + L-glutamate + 2 H+ + phosphate in the cytoplasm. CTP Synthase (Glutamine) (EC 6.3.4.2), encoded by ERR1022478.contigs.RAST.CDS.533.
- (S)-dihydroorotate + Ubiquinone-8 -> Orotate + Ubiquinol-8 in the cytoplasm. dihydoorotic acid dehydrogenase (quinone8) (EC 1.3.5.2), encoded by ERR1022478.contigs.RAST.CDS.748 and (ERR1022478.contigs.RAST.CDS.747 or ERR1022478.contigs.RAST.CDS.1491).
- Orotate + 5-Phospho-alpha-D-ribose 1-diphosphate -> Orotidine 5-phosphate + Diphosphate in the cytoplasm. Orotidine-5-phosphate pyrophosphate phosphoribosyltransferase (EC 2.4.2.10), encoded by ERR1022478.contigs.RAST.CDS.749.
- H+ + Orotidine 5-phosphate -> CO2 + UMP in the cytoplasm. Orotidine-5-Phosphate Decarboxylase (EC 4.1.1.23), encoded by ERR1022478.contigs.RAST.CDS.755.
- (S)-dihydroorotate + Menaquinone 8 -> Menaquinol 8 + Orotate in the cytoplasm. dihydroorotic acid (menaquinone-8) (EC 1.3.5.2), encoded by (ERR1022478.contigs.RAST.CDS.747 or ERR1022478.contigs.RAST.CDS.1491) and ERR1022478.contigs.RAST.CDS.748.
- alpha-D-Ribose 5-phosphate + uracil <-> H2O + Pseudouridine 5-phosphate in the cytoplasm. yUMP synthetase (EC 4.2.1.70), encoded by ((ERR1022478.contigs.RAST.CDS.588 or ERR1022478.contigs.RAST.CDS.2462) and ERR1022478.contigs.RAST.CDS.2191) or unknown genes and ERR1022478.contigs.RAST.CDS.2502 and ERR1022478.contigs.RAST.CDS.2505 and (ERR1022478.contigs.RAST.CDS.739 or ERR1022478.contigs.RAST.CDS.379)).

Genes: ERR1022478.contigs.RAST.CDS.442, ERR1022478.contigs.RAST.CDS.443, ERR1022478.contigs.RAST.CDS.2043, ERR1022478.contigs.RAST.CDS.2042, ERR1022478.contigs.RAST.CDS.533, ERR1022478.contigs.RAST.CDS.748, ERR1022478.contigs.RAST.CDS.747, ERR1022478.contigs.RAST.CDS.1491, ERR1022478.contigs.RAST.CDS.754, ERR1022478.contigs.RAST.CDS.755, ERR1022478.contigs.RAST.CDS.749, ERR1022478.contigs.RAST.CDS.588, ERR1022478.contigs.RAST.CDS.2462, ERR1022478.contigs.RAST.CDS.2191, ERR1022478.contigs.RAST.CDS.2502, ERR1022478.contigs.RAST.CDS.2505, ERR1022478.contigs.RAST.CDS.739, ERR1022478.contigs.RAST.CDS.379

Subsystem: Pyrimidine synthesis